MapMan bin: 19 > 1 > 1 > 1 > 4
Species: Solanum tuberosum
Database: MapMan bin assignment (Mercator4 v7, UniTato)
Identifier: 19.1.1.1.4
Parent bin: Protein homeostasis > protein quality control > ER Quality Control (ERQC) machinery > calnexin/calreticulin chaperone system

Genes assigned to this bin (2):
- Soltu.DM.03G027800
- Soltu.DM.06G014870
